# One carbon pool by folate - Dyadobacter fanqingshengii
KEGG pathway dfq00670
Organism: Dyadobacter fanqingshengii (Prokaryotes > Bacteria > Bacteroidota > Dyadobacter)
Genes are placed on KEGG's reference pathway by orthology. The organism may not use every step.
Class: Metabolism > Metabolism of cofactors and vitamins

## C1-unit interconversion, prokaryotes (module M00140, partly present)
Step 1: Tetrahydrofolate <=> 5,10-Methylenetetrahydrofolate. 5,10-Methylenetetrahydrofolate + Glycine + H2O <=> Tetrahydrofolate + L-Serine (R00945, EC 2.1.2.1). Catalysed by glycine hydroxymethyltransferase: NFI81_19590.
Step 2: 5,10-Methylenetetrahydrofolate <=> 5,10-Methenyltetrahydrofolate. 5,10-Methylenetetrahydrofolate + NADP+ <=> 5,10-Methenyltetrahydrofolate + NADPH (R01220, EC 1.5.1.5). Catalysed by methylenetetrahydrofolate dehydrogenase (NADP+) / methenyltetrahydrofolate cyclohydrolase: NFI81_07530.
Step 3: 5,10-Methenyltetrahydrofolate <=> 10-Formyltetrahydrofolate. 5,10-Methenyltetrahydrofolate + H2O <=> 10-Formyltetrahydrofolate + H+ (R01655, EC 3.5.4.9). Catalysed by methylenetetrahydrofolate dehydrogenase (NADP+) / methenyltetrahydrofolate cyclohydrolase: NFI81_07530.
Step 4: 10-Formyltetrahydrofolate <=> Tetrahydrofolate. Reaction R00943. No gene is listed for this step.

## Further reactions
- 5-Methyltetrahydrofolate <=> Tetrahydrofolate. 5-Methyltetrahydrofolate + L-Homocysteine <=> Tetrahydrofolate + L-Methionine (R00946, EC 2.1.1.13). Catalysed by 5-methyltetrahydrofolate--homocysteine methyltransferase: metH (NFI81_24490).
- Tetrahydrofolate <=> 5,10-Methylenetetrahydrofolate. [Protein]-S8-aminomethyldihydrolipoyllysine + Tetrahydrofolate <=> Dihydrolipoylprotein + 5,10-Methylenetetrahydrofolate + Ammonia (R04125, EC 2.1.2.10). Catalysed by glycine cleavage system T protein (aminomethyltransferase): gcvT (NFI81_15595).
- 5,10-Methylenetetrahydrofolate <=> Dihydrofolate. dUMP + 5,10-Methylenetetrahydrofolate <=> Dihydrofolate + dTMP (R02101, EC 2.1.1.45). Catalysed by thymidylate synthase: NFI81_13385.
- Dihydrofolate <=> Tetrahydrofolate. Tetrahydrofolate + NAD+ <=> Dihydrofolate + NADH + H+ (R00936, EC 1.5.1.3). Catalysed by dihydrofolate reductase: NFI81_14295, NFI81_17010.
- Dihydrofolate <=> Tetrahydrofolate. Tetrahydrofolate + NADP+ <=> Dihydrofolate + NADPH + H+ (R00939, EC 1.5.1.3). Catalysed by dihydrofolate reductase: NFI81_14295, NFI81_17010.
- 5,10-Methylenetetrahydrofolate => 5-Methyltetrahydrofolate. 5-Methyltetrahydrofolate + NAD+ <=> 5,10-Methylenetetrahydrofolate + NADH + H+ (R07168, EC 1.5.1.54). Catalysed by methylenetetrahydrofolate reductase (NADH): metF (NFI81_25240).
- 5,10-Methenyltetrahydrofolate => Folinic acid. Folinic acid <=> 5,10-Methenyltetrahydrofolate + H2O (R02300, EC 2.1.2.10). Catalysed by glycine cleavage system T protein (aminomethyltransferase): gcvT.
- Folinic acid => 5,10-Methenyltetrahydrofolate. ATP + Folinic acid + H+ <=> ADP + Orthophosphate + 5,10-Methenyltetrahydrofolate (R02301, EC 6.3.3.2). Catalysed by 5-formyltetrahydrofolate cyclo-ligase: NFI81_19995.
- 5,10-Methenyltetrahydrofolate => Tetrahydrofolate. 5'-Phosphoribosylglycinamide + 5,10-Methenyltetrahydrofolate + H2O <=> 5'-Phosphoribosyl-N-formylglycinamide + Tetrahydrofolate (R04326, EC 2.1.2.2). Catalysed by phosphoribosylglycinamide formyltransferase 1: purN (NFI81_09675).
- 10-Formyltetrahydrofolate => Tetrahydrofolate. 10-Formyltetrahydrofolate + H2O <=> Formate + Tetrahydrofolate (R00944, EC 3.5.1.10). Catalysed by formyltetrahydrofolate deformylase: purU (NFI81_20255).
- 10-Formyltetrahydrofolate => Tetrahydrofolate. L-Methionyl-tRNA + 10-Formyltetrahydrofolate <=> Tetrahydrofolate + N-Formylmethionyl-tRNA (R03940, EC 2.1.2.9). Catalysed by methionyl-tRNA formyltransferase: fmt (NFI81_14290).
- 10-Formyltetrahydrofolate <=> Tetrahydrofolate. 10-Formyltetrahydrofolate + 5'-Phosphoribosylglycinamide <=> Tetrahydrofolate + 5'-Phosphoribosyl-N-formylglycinamide (R04325, EC 2.1.2.2). Catalysed by phosphoribosylglycinamide formyltransferase 1: purN.
- 10-Formyltetrahydrofolate <=> Tetrahydrofolate. 10-Formyltetrahydrofolate + 1-(5'-Phosphoribosyl)-5-amino-4-imidazolecarboxamide <=> Tetrahydrofolate + 1-(5'-Phosphoribosyl)-5-formamido-4-imidazolecarboxamide (R04560, EC 2.1.2.3). Catalysed by phosphoribosylaminoimidazolecarboxamide formyltransferase / IMP cyclohydrolase: purH (NFI81_23245).
- Folate => Tetrahydrofolate. Tetrahydrofolate + 2 NAD+ <=> Folate + 2 NADH + 2 H+ (R00937, EC 1.5.1.3). Catalysed by dihydrofolate reductase: NFI81_14295, NFI81_17010.
- Folate => Tetrahydrofolate. Tetrahydrofolate + 2 NADP+ <=> Folate + 2 NADPH + 2 H+ (R00940, EC 1.5.1.3). Catalysed by dihydrofolate reductase: NFI81_14295, NFI81_17010.
- Folate <=> Dihydrofolate. Dihydrofolate + NAD+ <=> Folate + NADH + H+ (R02235, EC 1.5.1.3). Catalysed by dihydrofolate reductase: NFI81_14295, NFI81_17010.
- Folate <=> Dihydrofolate. Dihydrofolate + NADP+ <=> Folate + NADPH + H+ (R02236, EC 1.5.1.3). Catalysed by dihydrofolate reductase: NFI81_14295, NFI81_17010.

## Modules complete in this genome
- Tetrahydrofolate biosynthesis, GTP => THF (M00126)
- Glycine cleavage system (M00621)
